Organism: Cucumis sativus
Source: MapMan bin assignment (MapMan store resource 536)

Subgroup 1 (6):
csav3_3g031180, csav3_3g042770, csav3_1g007340, csav3_1g040690, csav3_2g001350, csav3_2g001810

Subgroup 2 (16):
csav3_2g016490, csav3_1g036340, csav3_2g034810, csav3_5g004750, csav3_6g043320, csav3_2g005240, csav3_7g021970, csav3_2g028200, csav3_6g048850, csav3_3g031470, csav3_5g023410, csav3_6g038320, csav3_6g043080, csav3_7g003490, csav3_6g041620, csav3_3g017270

Subgroup 3 (6):
csav3_4g033530, csav3_3g032690, csav3_5g027350, csav3_3g012420, csav3_3g000900, csav3_5g015170

Subgroup 4 (10):
csav3_1g008870, csav3_1g045670, csav3_5g001760, csav3_2g004330, csav3_3g007860, csav3_4g027100, csav3_6g009400, csav3_6g019100, csav3_3g004420, csav3_7g022560

MapMan bin: Protein modification > phosphorylation > STE protein kinase superfamily
Identifier: 18.4.2
Parent bin: Protein modification > phosphorylation
Child terms with annotated genes: Protein modification > phosphorylation > STE protein kinase superfamily > protein kinase (MAPKK) (6); Protein modification > phosphorylation > STE protein kinase superfamily > protein kinase (MAP3K-MEKK) (16); Protein modification > phosphorylation > STE protein kinase superfamily > protein kinase (MAP4K) (6); Protein modification > phosphorylation > STE protein kinase superfamily > protein kinase (MAP3K-WNK) (10)
